EMBL GEMs Sinosporangium album CPCC 201354: Pentose phosphate pathway
Organism: Sinosporangium album CPCC 201354
11 reactions and 12 genes.
The model file names no subsystems; reactions are grouped by the subsystem or pathway that their identifiers have in BiGG, VMH, KEGG or MetaCyc, so a group may be only a fragment of its pathway.

1. Beta-D-Glucose-6-phosphate NADP+ 1-oxoreductase, EC 1.1.1.49
   NADP+ + Beta D glucose 6 phosphate → 6-phospho-D-glucono-1,5-lactone + H+ + NADPH  (cytosol)
   Genes: WP_093171927.1

2. Glucose 6-phosphate dehydrogenase, EC 1.1.1.49
   D-Glucose 6-phosphate + NADP+ ⇌ 6-phospho-D-glucono-1,5-lactone + H+ + NADPH  (cytosol)
   Genes: WP_093169974.1 or WP_093171927.1

3. 6-phosphogluconolactonase, EC 3.1.1.31
   6-phospho-D-glucono-1,5-lactone + H2O → 6-Phospho-D-gluconate + H+  (cytosol)
   Genes: WP_093169972.1

4. 6-phosphogluconate dehydratase, EC 4.2.1.12
   6-Phospho-D-gluconate → 2-Dehydro-3-deoxy-D-gluconate 6-phosphate + H2O  (cytosol)
   Genes: WP_093172076.1

5. 2-dehydro-3-deoxy-phosphogluconate aldolase, EC 4.1.2.55
   2-Dehydro-3-deoxy-D-gluconate 6-phosphate → Glyceraldehyde 3-phosphate + Pyruvate  (cytosol)
   Genes: WP_093171931.1

6. Transaldolase, EC 2.2.1.2
   Glyceraldehyde 3-phosphate + Sedoheptulose 7-phosphate ⇌ D-Erythrose 4-phosphate + D-Fructose 6-phosphate  (cytosol)
   Genes: WP_093169976.1

7. Transketolase, EC 2.2.1.1
   D-Erythrose 4-phosphate + D-Xylulose 5-phosphate ⇌ D-Fructose 6-phosphate + Glyceraldehyde 3-phosphate  (cytosol)
   Genes: WP_093169977.1 or (WP_093171538.1 and WP_093171574.1)

8. Transketolase, EC 2.2.1.1
   Alpha-D-Ribose 5-phosphate + D-Xylulose 5-phosphate ⇌ Glyceraldehyde 3-phosphate + Sedoheptulose 7-phosphate  (cytosol)
   Genes: WP_093169977.1 or (WP_093171538.1 and WP_093171574.1)

9. Phosphogluconate dehydrogenase, EC 1.1.1.44
   6-Phospho-D-gluconate + NADP+ → CO2 + NADPH + D-Ribulose 5-phosphate  (cytosol)
   Genes: WP_093172463.1

10. Ribulose 5-phosphate 3-epimerase, EC 5.1.3.1
   D-Ribulose 5-phosphate ⇌ D-Xylulose 5-phosphate  (cytosol)
   Genes: WP_093170240.1

11. Ribose-5-phosphate isomerase, EC 5.3.1.6
   Alpha-D-Ribose 5-phosphate ⇌ D-Ribulose 5-phosphate  (cytosol)
   Genes: WP_093168379.1